Pyridoxal 5'-phosphate salvage in Flavobacterium caeni

Class: Cofactor metabolism. Proteins placed by automatic annotation (unreviewed entries).

Sub-pathway: pyridoxal 5'-phosphate from pyridoxine 5'-phosphate
Step 1 of 1: pyridoxal 5'-phosphate synthase (EC 1.4.3.5). Genes: pdxH (SAMN02927903_00636, A0A1G5CT45)
  pyridoxine 5'-phosphate + O2 = pyridoxal 5'-phosphate + H2O2 [RHEA:15149]
  pyridoxamine 5'-phosphate + O2 + H2O = pyridoxal 5'-phosphate + H2O2 + NH4(+) [RHEA:15817]
